Vibrio cholerae infection - Frateuria soli
KEGG pathway fsg05110
Organism: Frateuria soli (Prokaryotes > Bacteria > other Gammaproteobacteria > Frateuria)
Derived from the reference map by orthology, which does not show that the pathway is active here.
Class: Human Diseases > Infectious disease: bacterial

## Genes
- LQ771_02990: M4 family metallopeptidase [K08604; EC 3.4.24.25]
- LQ771_09765: M4 family metallopeptidase [K08604; EC 3.4.24.25]
- LQ771_13930: M4 family metallopeptidase [K08604; EC 3.4.24.25]
